Organism: Listeria aquatica FSL S10-1188. Proteins placed by automatic annotation (unreviewed entries).

Sub-pathway: L-cysteine from L-serine
Step 1 of 2: serine O-acetyltransferase (EC 2.3.1.30). Genes: MAQA_00015 (W7B760)
  L-serine + acetyl-CoA = O-acetyl-L-serine + CoA [RHEA:24560]
Step 2 of 2: cysteine synthase (EC 2.5.1.47). Genes: MAQA_15641 (W7AN55)
  O-acetyl-L-serine + hydrogen sulfide = L-cysteine + acetate [RHEA:14829]

Pathway: L-cysteine biosynthesis (amino-acid biosynthesis) in Listeria aquatica FSL S10-1188.
